# Secondary metabolism > phenolics > p-coumaroyl-CoA biosynthesis > cinnamate 4-hydroxylase (C4H)

Organism: Trochodendron aralioides
Source: MapMan bin assignment (PLAZA 5.0)

Genes assigned to this bin (3):
- TAR369G0625
- TAR623G1441
- TAR633G2696

Identifier: 9.2.1.2
Parent bin: Secondary metabolism > phenolics > p-coumaroyl-CoA biosynthesis
